A KEGG organism pathway
Organism: Enhydrobacter sp. bin_2004
The steps and any description are KEGG's general ones. This genome's genes are matched to them by orthology.
Only part of this genome's gene assignments is listed here.

## Reactions
7-Carboxy-7-carbaguanine => 7-Cyano-7-carbaguanine. 2 ATP + Ammonia + 7-Carboxy-7-carbaguanine <=> 2 AMP + 2 Diphosphate + 7-Cyano-7-carbaguanine (R09978, EC 6.3.4.20). Catalysed by 7-cyano-7-deazaguanine synthase: OJF58_001648.

This pathway is Folate biosynthesis - Enhydrobacter sp. bin_2004.
KEGG pathway enhy00790
Class: Metabolism > Metabolism of cofactors and vitamins

## Modules complete in this genome
PreQ1 biosynthesis, GTP => 7-Aminomethyl-7-deazaguanine (M00988)
